Organism: Triticum turgidum
Source: MapMan bin assignment (PLAZA 5.0)

Genes assigned to this bin (2):
- TRITD2Av1G108500
- TRITD6Bv1G020660

MapMan bin: Photosynthesis > calvin cycle > ribose 5-phosphate isomerase
Identifier: 1.2.9
Parent bin: Photosynthesis > calvin cycle
